# Stk16
Organism: Mus musculus (translated from human by orthology)
Modification: phosphorylation
Protein name: Serine/threonine-protein kinase 16

Substrates and sites (the sources may list a subunit or partner of the modifying enzyme):
1. Drg1: Thr100 [SIGNOR, dbPTM; PMID 18184589]; Thr101 [PhosphoSite]
2. Stk16: Ser197 [KEA, PhosphoSite, SIGNOR; PMID 18184589]; Tyr198 [KEA, PhosphoSite, SIGNOR; PMID 18184589]